A KEGG organism pathway
Organism: Amphiura filiformis (Eukaryotes > Animals > other Deuterostomes > Echinoderms)
Derived from the reference map by orthology, which does not show that the pathway is active here.
Only part of this genome's gene assignments is listed here.

## Genes
* 140147929: DNA-directed RNA polymerase I subunit RPA1 [K02999; EC 2.7.7.6]
* 140165352: DNA-directed RNA polymerase I subunit RPA12 [K03000]
* 140151168: DNA-directed RNA polymerase I subunit RPA2 [K03002; EC 2.7.7.6]
* 140160921: DNA-directed RNA polymerase I subunit RPA49 [K03005]
* 140148074: DNA-directed RNA polymerase II subunit RPB11 [K03008]
* 140149100: DNA-directed RNA polymerase II subunit RPB2 [K03010; EC 2.7.7.6]
* 140135893: DNA-directed RNA polymerase II subunit RPB3 [K03011]
* 140160815: DNA-directed RNA polymerase II subunit RPB4 [K03012]
* 140148045: DNA-directed RNA polymerases I, II, and III subunit RPABC1 [K03013]
* 140141248: DNA-directed RNA polymerases I, II, and III subunit RPABC2 [K03014]
* 140152671: DNA-directed RNA polymerase II subunit RPB7 [K03015]
* 140169851: DNA-directed RNA polymerases I, II, and III subunit RPABC3 [K03016]
* 140152661: DNA-directed RNA polymerase II subunit RPB9 [K03017]
* 140158509: DNA-directed RNA polymerase III subunit RPC1 [K03018; EC 2.7.7.6]
* 140149204: DNA-directed RNA polymerase III subunit RPC11 [K03019]
* 140160739: DNA-directed RNA polymerases I and III subunit RPAC2 [K03020]
* 140165603: DNA-directed RNA polymerase III subunit RPC2 [K03021; EC 2.7.7.6]
* 140150169: DNA-directed RNA polymerase III subunit RPC8 [K03022]
* 140158976: DNA-directed RNA polymerase III subunit RPC3 [K03023]
* 140171653: DNA-directed RNA polymerase III subunit RPC7 [K03024]
* 140147841: DNA-directed RNA polymerase III subunit RPC6 [K03025]
* 140171034: DNA-directed RNA polymerase III subunit RPC4 [K03026]
* 140152758: DNA-directed RNA polymerases I and III subunit RPAC1 [K03027]
* 140164268: DNA-directed RNA polymerase III subunit RPC5 [K14721]
* 140158645: DNA-directed RNA polymerase II subunit GRINL1A [K21987]
* 140165135: DNA-directed RNA polymerase III subunit RPC9 [K25304]

This pathway is RNA polymerase - Amphiura filiformis.
KEGG pathway afil03020
Class: Genetic Information Processing > Transcription
